Valine, leucine and isoleucine degradation - Caretta caretta (Loggerhead turtle)
KEGG pathway ccay00280
Organism: Caretta caretta (Loggerhead turtle) (Eukaryotes > Animals > Reptiles > Testudines)
Genes are placed on KEGG's reference pathway by orthology. The organism may not use every step.
Class: Metabolism > Amino acid metabolism

[Leucine degradation, leucine => acetoacetate + acetyl-CoA (module M00036, complete in this genome)]
1) L-Leucine <=> 4-Methyl-2-oxopentanoate. L-Leucine + 2-Oxoglutarate <=> 4-Methyl-2-oxopentanoate + L-Glutamate (R01090, EC 2.6.1.42). Catalysed by branched-chain amino acid aminotransferase: BCAT1 (125625214), BCAT2 (125627891).
2) 4-Methyl-2-oxopentanoate + Enzyme N6-(lipoyl)lysine => [Dihydrolipoyllysine-residue (2-methylpropanoyl)transferase] S-(3-methylbutanoyl)dihydrolipoyllysine. 4-Methyl-2-oxopentanoate + Thiamin diphosphate <=> 3-Methyl-1-hydroxybutyl-ThPP + CO2 (R07601, EC 1.2.4.4). Catalysed by 2-oxoisovalerate dehydrogenase E1 component subunit alpha: BCKDHA (125628069); 2-oxoisovalerate dehydrogenase E1 component subunit beta: BCKDHB (125634431). Then: 3-Methyl-1-hydroxybutyl-ThPP + Enzyme N6-(lipoyl)lysine <=> [Dihydrolipoyllysine-residue (2-methylpropanoyl)transferase] S-(3-methylbutanoyl)dihydrolipoyllysine + Thiamin diphosphate (R07602, EC 1.2.4.4). Catalysed by 2-oxoisovalerate dehydrogenase E1 component subunit alpha: BCKDHA; 2-oxoisovalerate dehydrogenase E1 component subunit beta: BCKDHB.
3) [Dihydrolipoyllysine-residue (2-methylpropanoyl)transferase] S-(3-methylbutanoyl)dihydrolipoyllysine => 3-Methylbutanoyl-CoA + Enzyme N6-(dihydrolipoyl)lysine. 3-Methylbutanoyl-CoA + Enzyme N6-(dihydrolipoyl)lysine <=> CoA + [Dihydrolipoyllysine-residue (2-methylpropanoyl)transferase] S-(3-methylbutanoyl)dihydrolipoyllysine (R04097, EC 2.3.1.168). Catalysed by 2-oxoisovalerate dehydrogenase E2 component (dihydrolipoyl transacylase): DBT (125641417).
4) Enzyme N6-(dihydrolipoyl)lysine => Enzyme N6-(lipoyl)lysine. Enzyme N6-(dihydrolipoyl)lysine + NAD+ <=> Enzyme N6-(lipoyl)lysine + NADH + H+ (R07618, EC 1.8.1.4). Catalysed by dihydrolipoyl dehydrogenase: DLD (125630410).
5) From the product of step 3: 3-Methylbutanoyl-CoA => 3-Methylcrotonyl-CoA. 3-Methylbutanoyl-CoA + FAD <=> 3-Methylcrotonyl-CoA + FADH2 (R04095, EC 1.3.8.4, 1.3.8.7). Catalysed by acyl-CoA dehydrogenase: ACADM (125641249); isovaleryl-CoA dehydrogenase: IVD (125637782).
6) 3-Methylcrotonyl-CoA => 3-Methylglutaconyl-CoA. ATP + 3-Methylcrotonyl-CoA + HCO3- <=> ADP + Orthophosphate + 3-Methylglutaconyl-CoA (R04138, EC 6.4.1.4). Catalysed by 3-methylcrotonyl-CoA carboxylase alpha subunit: MCCC1 (125642172); 3-methylcrotonyl-CoA carboxylase beta subunit: MCCC2 (125636582), 125640888.
7) 3-Methylglutaconyl-CoA <=> (S)-3-Hydroxy-3-methylglutaryl-CoA. (S)-3-Hydroxy-3-methylglutaryl-CoA <=> 3-Methylglutaconyl-CoA + H2O (R02085, EC 4.2.1.18). Catalysed by methylglutaconyl-CoA hydratase: AUH (125636563).
8) (S)-3-Hydroxy-3-methylglutaryl-CoA => Acetoacetate. (S)-3-Hydroxy-3-methylglutaryl-CoA <=> Acetyl-CoA + Acetoacetate (R01360, EC 4.1.3.4). Catalysed by hydroxymethylglutaryl-CoA lyase: HMGCL (125624847), HMGCLL1 (125634465).

[Propanoyl-CoA metabolism, propanoyl-CoA => succinyl-CoA (module M00741, complete in this genome)]
1) Propanoyl-CoA => (S)-Methylmalonyl-CoA. ATP + Propanoyl-CoA + HCO3- <=> ADP + Orthophosphate + (S)-Methylmalonyl-CoA (R01859, EC 6.4.1.3). Catalysed by propionyl-CoA carboxylase alpha subunit: PCCA (125638464); propionyl-CoA carboxylase beta subunit: PCCB (125642271).
2) (S)-Methylmalonyl-CoA <=> (R)-Methylmalonyl-CoA. (R)-Methylmalonyl-CoA <=> (S)-Methylmalonyl-CoA (R02765, EC 5.1.99.1). Catalysed by methylmalonyl-CoA/ethylmalonyl-CoA epimerase: MCEE (125644348).
3) (R)-Methylmalonyl-CoA <=> Succinyl-CoA (R00833, EC 5.4.99.2). Catalysed by methylmalonyl-CoA mutase: MMUT (125634670).

[Further reactions]
- 3-Methyl-2-oxobutanoic acid + Thiamin diphosphate => 2-Methyl-1-hydroxypropyl-ThPP. 3-Methyl-2-oxobutanoic acid + Thiamin diphosphate <=> 2-Methyl-1-hydroxypropyl-ThPP + CO2 (R07599, EC 1.2.4.4). Catalysed by 2-oxoisovalerate dehydrogenase E1 component subunit alpha: BCKDHA; 2-oxoisovalerate dehydrogenase E1 component subunit beta: BCKDHB.
- 2-Methyl-1-hydroxypropyl-ThPP + Enzyme N6-(lipoyl)lysine <=> [Dihydrolipoyllysine-residue (2-methylpropanoyl)transferase] S-(2-methylpropanoyl)dihydrolipoyllysine + Thiamin diphosphate (R07600, EC 1.2.4.4). Catalysed by 2-oxoisovalerate dehydrogenase E1 component subunit alpha: BCKDHA; 2-oxoisovalerate dehydrogenase E1 component subunit beta: BCKDHB.
- (S)-3-Methyl-2-oxopentanoic acid + Thiamin diphosphate => 2-Methyl-1-hydroxybutyl-ThPP. (S)-3-Methyl-2-oxopentanoic acid + Thiamin diphosphate <=> 2-Methyl-1-hydroxybutyl-ThPP + CO2 (R07603, EC 1.2.4.4). Catalysed by 2-oxoisovalerate dehydrogenase E1 component subunit alpha: BCKDHA; 2-oxoisovalerate dehydrogenase E1 component subunit beta: BCKDHB.
- Enzyme N6-(lipoyl)lysine + 2-Methyl-1-hydroxybutyl-ThPP => [Dihydrolipoyllysine-residue (2-methylpropanoyl)transferase] S-(2-methylbutanoyl)dihydrolipoyllysine + Thiamin diphosphate. 2-Methyl-1-hydroxybutyl-ThPP + Enzyme N6-(lipoyl)lysine <=> [Dihydrolipoyllysine-residue (2-methylpropanoyl)transferase] S-(2-methylbutanoyl)dihydrolipoyllysine + Thiamin diphosphate (R07604, EC 1.2.4.4). Catalysed by 2-oxoisovalerate dehydrogenase E1 component subunit alpha: BCKDHA; 2-oxoisovalerate dehydrogenase E1 component subunit beta: BCKDHB.
- [Dihydrolipoyllysine-residue (2-methylpropanoyl)transferase] S-(2-methylbutanoyl)dihydrolipoyllysine => (S)-2-Methylbutanoyl-CoA + Enzyme N6-(dihydrolipoyl)lysine. (S)-2-Methylbutanoyl-CoA + Enzyme N6-(dihydrolipoyl)lysine <=> CoA + [Dihydrolipoyllysine-residue (2-methylpropanoyl)transferase] S-(2-methylbutanoyl)dihydrolipoyllysine (R03174, EC 2.3.1.168). Catalysed by 2-oxoisovalerate dehydrogenase E2 component (dihydrolipoyl transacylase): DBT.
- (S)-2-Methylbutanoyl-CoA => 2-Methylbut-2-enoyl-CoA. (S)-2-Methylbutanoyl-CoA + Acceptor <=> 2-Methylbut-2-enoyl-CoA + Reduced acceptor (R03172, EC 1.3.8.1, 1.3.8.5, 1.3.8.7). Catalysed by butyryl-CoA dehydrogenase: ACADS (125622884); acyl-CoA dehydrogenase: ACADM; short-chain 2-methylacyl-CoA dehydrogenase: ACADSB (125639353).
- 2-Methylbut-2-enoyl-CoA => (2S,3S)-3-Hydroxy-2-methylbutanoyl-CoA. (2S,3S)-3-Hydroxy-2-methylbutanoyl-CoA <=> 2-Methylbut-2-enoyl-CoA + H2O (R04204, EC 4.2.1.17). Catalysed by enoyl-CoA hydratase: ECHS1 (125640519); enoyl-CoA hydratase / 3-hydroxyacyl-CoA dehydrogenase / 3,2-trans-enoyl-CoA isomerase: EHHADH (125642408); enoyl-CoA hydratase / long-chain 3-hydroxyacyl-CoA dehydrogenase: HADHA (125634808).
- (2S,3S)-3-Hydroxy-2-methylbutanoyl-CoA <=> 2-Methylacetoacetyl-CoA. (2S,3S)-3-Hydroxy-2-methylbutanoyl-CoA + NAD+ <=> 2-Methylacetoacetyl-CoA + NADH + H+ (R04203, EC 1.1.1.178, 1.1.1.35). Catalysed by 3-hydroxyacyl-CoA dehydrogenase: HADH (125635262); enoyl-CoA hydratase / 3-hydroxyacyl-CoA dehydrogenase / 3,2-trans-enoyl-CoA isomerase: EHHADH; 3-hydroxyacyl-CoA dehydrogenase / 3-hydroxy-2-methylbutyryl-CoA dehydrogenase: HSD17B10 (125628021).
- 2-Methylacetoacetyl-CoA => Propanoyl-CoA + Acetyl-CoA. Propanoyl-CoA + Acetyl-CoA <=> CoA + 2-Methylacetoacetyl-CoA (R00927, EC 2.3.1.16). Catalysed by acetyl-CoA acyltransferase 2: ACAA2 (125637026); acetyl-CoA acyltransferase: HADHB (125634811); acetyl-CoA acyltransferase 1: ACAA1 (125631185).
- Acetyl-CoA <=> Acetoacetyl-CoA. 2 Acetyl-CoA <=> CoA + Acetoacetyl-CoA (R00238, EC 2.3.1.16, 2.3.1.9). Catalysed by acetyl-CoA C-acetyltransferase: ACAT2 (125634003), ACAT1 (125634175); acetyl-CoA acyltransferase 2: ACAA2; acetyl-CoA acyltransferase: HADHB; acetyl-CoA acyltransferase 1: ACAA1.
- Acetyl-CoA + Acetoacetyl-CoA => (S)-3-Hydroxy-3-methylglutaryl-CoA. (S)-3-Hydroxy-3-methylglutaryl-CoA + CoA <=> Acetyl-CoA + H2O + Acetoacetyl-CoA (R01978, EC 2.3.3.10). Catalysed by hydroxymethylglutaryl-CoA synthase: HMGCS1 (125637332), HMGCS2 (125641134).
- [Dihydrolipoyllysine-residue (2-methylpropanoyl)transferase] S-(2-methylpropanoyl)dihydrolipoyllysine => 2-Methylpropanoyl-CoA + Enzyme N6-(dihydrolipoyl)lysine. 2-Methylpropanoyl-CoA + Enzyme N6-(dihydrolipoyl)lysine <=> CoA + [Dihydrolipoyllysine-residue (2-methylpropanoyl)transferase] S-(2-methylpropanoyl)dihydrolipoyllysine (R02662, EC 2.3.1.168). Catalysed by 2-oxoisovalerate dehydrogenase E2 component (dihydrolipoyl transacylase): DBT.
- 2-Methylpropanoyl-CoA => 2-Methylprop-2-enoyl-CoA. 2-Methylpropanoyl-CoA + Acceptor <=> 2-Methylprop-2-enoyl-CoA + Reduced acceptor (R02661, EC 1.3.8.1, 1.3.8.5, 1.3.8.7, 1.3.99.-). Catalysed by butyryl-CoA dehydrogenase: ACADS; acyl-CoA dehydrogenase: ACADM; short-chain 2-methylacyl-CoA dehydrogenase: ACADSB; isobutyryl-CoA dehydrogenase: ACAD8 (125625316).
- 2-Methylprop-2-enoyl-CoA => (S)-3-Hydroxyisobutyryl-CoA. 2-Methylprop-2-enoyl-CoA + H2O <=> (S)-3-Hydroxyisobutyryl-CoA (R04224, EC 4.2.1.17). Catalysed by enoyl-CoA hydratase: ECHS1; enoyl-CoA hydratase / 3-hydroxyacyl-CoA dehydrogenase / 3,2-trans-enoyl-CoA isomerase: EHHADH; enoyl-CoA hydratase / long-chain 3-hydroxyacyl-CoA dehydrogenase: HADHA.
- (S)-3-Hydroxyisobutyryl-CoA => (S)-3-Hydroxyisobutyrate. (S)-3-Hydroxyisobutyryl-CoA + H2O <=> CoA + (S)-3-Hydroxyisobutyrate (R05064, EC 3.1.2.4). Catalysed by 3-hydroxyisobutyryl-CoA hydrolase: HIBCH (125644539).
- (S)-3-Hydroxyisobutyrate <=> (S)-Methylmalonate semialdehyde. (S)-3-Hydroxyisobutyrate + NAD+ <=> (S)-Methylmalonate semialdehyde + NADH + H+ (R05066, EC 1.1.1.31). Catalysed by 3-hydroxyisobutyrate dehydrogenase: HIBADH (125631571).
- (S)-Methylmalonate semialdehyde => Methylmalonate. (S)-Methylmalonate semialdehyde + NAD+ + H2O <=> Methylmalonate + NADH + H+ (R03869, EC 1.2.1.3). Catalysed by aldehyde dehydrogenase (NAD+): ALDH2 (125622710), ALDH16A1 (125627874); aldehyde dehydrogenase family 9 member A1: ALDH9A1 (125641070); aldehyde dehydrogenase family 7 member A1: ALDH7A1 (125636818).
- Methylmalonate => (R)-Methylmalonyl-CoA. Methylmalonate + CoA + ATP <=> (R)-Methylmalonyl-CoA + AMP + Diphosphate (R03383, EC 6.2.1.-). Catalysed by malonyl-CoA/methylmalonyl-CoA synthetase: ACSF3 (125620591).
- (S)-Methylmalonate semialdehyde => Methylmalonate. Methylmalonate + Hydrogen peroxide <=> (S)-Methylmalonate semialdehyde + Oxygen + H2O (R03871, EC 1.2.3.1). Catalysed by aldehyde oxidase: 125644844, 125644845.
- 3-Methylcrotonyl-CoA <=> 3-Hydroxyisovaleryl-CoA. 3-Hydroxyisovaleryl-CoA <=> 3-Methylcrotonyl-CoA + H2O (R04137, EC 4.2.1.17). Catalysed by enoyl-CoA hydratase: ECHS1; enoyl-CoA hydratase / 3-hydroxyacyl-CoA dehydrogenase / 3,2-trans-enoyl-CoA isomerase: EHHADH; enoyl-CoA hydratase / long-chain 3-hydroxyacyl-CoA dehydrogenase: HADHA.
- Acetoacetate <=> Acetoacetyl-CoA. Succinyl-CoA + Acetoacetate <=> Succinate + Acetoacetyl-CoA (R00410, EC 2.8.3.5). Catalysed by 3-oxoacid CoA-transferase: OXCT1 (125636480).
- Acetoacetate => Acetoacetyl-CoA. ATP + Acetoacetate + CoA <=> AMP + Diphosphate + Acetoacetyl-CoA (R01357, EC 6.2.1.16). Catalysed by acetoacetyl-CoA synthetase: AACS (125622776).
- L-Valine <=> 3-Methyl-2-oxobutanoic acid. L-Valine + 2-Oxoglutarate <=> 3-Methyl-2-oxobutanoic acid + L-Glutamate (R01214, EC 2.6.1.42). Catalysed by branched-chain amino acid aminotransferase: BCAT1, BCAT2.
- (R)-3-Amino-2-methylpropanoate <=> 2-Methyl-3-oxopropanoate. (R)-3-Amino-2-methylpropanoate + Pyruvate <=> 2-Methyl-3-oxopropanoate + L-Alanine (R02050, EC 2.6.1.40). Catalysed by alanine-glyoxylate transaminase / (R)-3-amino-2-methylpropionate-pyruvate transaminase: AGXT2 (125636737).
- 2-Methyl-3-oxopropanoate => Propanoyl-CoA. 2-Methyl-3-oxopropanoate + CoA + NAD+ <=> Propanoyl-CoA + CO2 + NADH + H+ (R00922, EC 1.2.1.27). Catalysed by malonate-semialdehyde dehydrogenase (acetylating) / methylmalonate-semialdehyde dehydrogenase: ALDH6A1 (125639236).
- L-Isoleucine => (S)-3-Methyl-2-oxopentanoic acid. L-Isoleucine + H2O + Oxygen <=> (S)-3-Methyl-2-oxopentanoic acid + Ammonia + Hydrogen peroxide (R02197, EC 1.4.3.2). Catalysed by L-amino-acid oxidase: 125621481, 125621772, 125621792, 125621793, 125629566.
- L-Isoleucine <=> (S)-3-Methyl-2-oxopentanoic acid. L-Isoleucine + 2-Oxoglutarate <=> (S)-3-Methyl-2-oxopentanoic acid + L-Glutamate (R02199, EC 2.6.1.42). Catalysed by branched-chain amino acid aminotransferase: BCAT1, BCAT2.
- L-3-Aminoisobutanoate <=> (S)-Methylmalonate semialdehyde. L-3-Aminoisobutanoate + 2-Oxoglutarate <=> (S)-Methylmalonate semialdehyde + L-Glutamate (R04188, EC 2.6.1.22). Catalysed by 4-aminobutyrate aminotransferase / (S)-3-amino-2-methylpropionate transaminase: ABAT (125643942).

[Modules complete in this genome]
- Leucine degradation, leucine => acetoacetate + acetyl-CoA (M00036)
- Propanoyl-CoA metabolism, propanoyl-CoA => succinyl-CoA (M00741)
